A KEGG organism pathway
Organism: Nocardia yunnanensis (Prokaryotes > Bacteria > Actinomycetota > Nocardia)
Derived from the reference map by orthology, which does not show that the pathway is active here.

## Reactions
- 1,2-Dichloroethane => 2-Chloroethanol. 1,2-Dichloroethane + H2O <=> 2-Chloroethanol + Hydrochloric acid (R05284, EC 3.8.1.5). Catalysed by haloalkane dehalogenase: D7D52_31425.
- Chloroacetaldehyde => Chloroacetic acid. Chloroacetaldehyde + NAD+ + H2O <=> Chloroacetic acid + NADH + H+ (R05286, EC 1.2.1.3). Catalysed by aldehyde dehydrogenase (NAD+): D7D52_03635, D7D52_21545.
- Chloroacetic acid => Glycolate. Chloroacetic acid + H2O <=> Glycolate + Hydrochloric acid (R05287, EC 3.8.1.2, 3.8.1.3). Catalysed by 2-haloacid dehalogenase: D7D52_10545; haloacetate dehalogenase: D7D52_03370, D7D52_23815.
- trans-1,3-Dichloropropene => trans-3-Chloro-2-propene-1-ol. trans-1,3-Dichloropropene + H2O <=> trans-3-Chloro-2-propene-1-ol + Hydrochloric acid (R05367, EC 3.8.1.5). Catalysed by haloalkane dehalogenase: D7D52_31425.
- trans-3-Chloro-2-propene-1-ol => trans-3-Chloroallyl aldehyde. trans-3-Chloro-2-propene-1-ol + NAD+ <=> trans-3-Chloroallyl aldehyde + NADH + H+ (R05233, EC 1.1.1.1). Catalysed by alcohol dehydrogenase, propanol-preferring: D7D52_02000.
- trans-3-Chloroallyl aldehyde => trans-3-Chloroacrylic acid. trans-3-Chloroallyl aldehyde + H2O <=> trans-3-Chloroacrylic acid + 2 H+ (R05237, EC 1.2.1.3). Catalysed by aldehyde dehydrogenase (NAD+): D7D52_03635, D7D52_21545.
- cis-1,3-Dichloropropene => cis-3-Chloro-2-propene-1-ol. cis-1,3-Dichloropropene + H2O <=> cis-3-Chloro-2-propene-1-ol + Hydrochloric acid (R05368, EC 3.8.1.5). Catalysed by haloalkane dehalogenase: D7D52_31425.
- cis-3-Chloro-2-propene-1-ol => cis-3-Chloroallyl aldehyde. cis-3-Chloro-2-propene-1-ol + NAD+ <=> cis-3-Chloroallyl aldehyde + NADH + H+ (R05234, EC 1.1.1.1). Catalysed by alcohol dehydrogenase, propanol-preferring: D7D52_02000.
- cis-3-Chloroallyl aldehyde => cis-3-Chloroacrylic acid. cis-3-Chloroallyl aldehyde + H2O <=> cis-3-Chloroacrylic acid + 2 H+ (R05238, EC 1.2.1.3). Catalysed by aldehyde dehydrogenase (NAD+): D7D52_03635, D7D52_21545.

This pathway is Chloroalkane and chloroalkene degradation - Nocardia yunnanensis.
KEGG pathway nyu00625
Class: Metabolism > Xenobiotics biodegradation and metabolism
